Sphingolipid metabolism in Aspergillus phoenicis ATCC 13157

Class: Lipid metabolism. Proteins placed by automatic annotation (unreviewed entries).

Other members. Genes: M752DRAFT_278433 (A0A370PC34), M752DRAFT_231344 (A0A370PR82), M752DRAFT_274528 (A0A370PTJ9)
